Purine metabolism - Thermus brevis PS18
KEGG pathway tbf00230
Organism: Thermus brevis PS18
Derived from the reference map by orthology, which does not show that the pathway is active here.
Only part of this genome's gene assignments is listed here.
Class: Metabolism > Nucleotide metabolism

## Reactions
  5-Phospho-alpha-D-ribose 1-diphosphate + L-Glutamine => 5-Phosphoribosylamine. 5-Phosphoribosylamine + Diphosphate + L-Glutamate <=> L-Glutamine + 5-Phospho-alpha-D-ribose 1-diphosphate + H2O (R01072, EC 2.4.2.14). Catalysed by amidophosphoribosyltransferase: purF (KQ693_00820).
  5'-Phosphoribosyl-N-formylglycinamide => 2-(Formamido)-N1-(5'-phosphoribosyl)acetamidine. ATP + 5'-Phosphoribosyl-N-formylglycinamide + L-Glutamine + H2O <=> ADP + Orthophosphate + 2-(Formamido)-N1-(5'-phosphoribosyl)acetamidine + L-Glutamate (R04463, EC 6.3.5.3). Catalysed by phosphoribosylformylglycinamidine synthase subunit PurL: purL (KQ693_00815).
  2-(Formamido)-N1-(5'-phosphoribosyl)acetamidine => Aminoimidazole ribotide. ATP + 2-(Formamido)-N1-(5'-phosphoribosyl)acetamidine <=> ADP + Orthophosphate + Aminoimidazole ribotide (R04208, EC 6.3.3.1). Catalysed by phosphoribosylformylglycinamidine cyclo-ligase: purM (KQ693_03370).
  1-(5'-Phosphoribosyl)-5-amino-4-(N-succinocarboxamide)-imidazole <=> 1-(5'-Phosphoribosyl)-5-amino-4-imidazolecarboxamide. 1-(5'-Phosphoribosyl)-5-amino-4-(N-succinocarboxamide)-imidazole <=> Fumarate + 1-(5'-Phosphoribosyl)-5-amino-4-imidazolecarboxamide (R04559, EC 4.3.2.2). Catalysed by adenylosuccinate lyase: purB (KQ693_00785).
  1-(5'-Phosphoribosyl)-5-amino-4-imidazolecarboxamide => 1-(5'-Phosphoribosyl)-5-formamido-4-imidazolecarboxamide. 10-Formyltetrahydrofolate + 1-(5'-Phosphoribosyl)-5-amino-4-imidazolecarboxamide <=> Tetrahydrofolate + 1-(5'-Phosphoribosyl)-5-formamido-4-imidazolecarboxamide (R04560, EC 2.1.2.3). Catalysed by phosphoribosylaminoimidazolecarboxamide formyltransferase / IMP cyclohydrolase: purH (KQ693_08085).
  1-(5'-Phosphoribosyl)-5-formamido-4-imidazolecarboxamide <=> IMP. IMP + H2O <=> 1-(5'-Phosphoribosyl)-5-formamido-4-imidazolecarboxamide (R01127, EC 3.5.4.10). Catalysed by phosphoribosylaminoimidazolecarboxamide formyltransferase / IMP cyclohydrolase: purH.
  IMP => Inosine. IMP + H2O <=> Inosine + Orthophosphate (R01126, EC 3.1.3.5). Catalysed by 5'/3'-nucleotidase: surE (KQ693_02730), surE (KQ693_09125).
  AMP => Adenosine. AMP + H2O <=> Adenosine + Orthophosphate (R00183, EC 3.1.3.5). Catalysed by 5'/3'-nucleotidase: surE.
  N6-(1,2-Dicarboxyethyl)-AMP => AMP. N6-(1,2-Dicarboxyethyl)-AMP <=> Fumarate + AMP (R01083, EC 4.3.2.2). Catalysed by adenylosuccinate lyase: purB.
  Xanthosine 5'-phosphate => GMP. ATP + Xanthosine 5'-phosphate + Ammonia <=> AMP + Diphosphate + GMP (R01230, EC 6.3.5.2). Catalysed by GMP synthase (glutamine-hydrolysing): guaA (KQ693_12195).
  Xanthosine 5'-phosphate => GMP. ATP + Xanthosine 5'-phosphate + L-Glutamine + H2O <=> AMP + Diphosphate + GMP + L-Glutamate (R01231, EC 6.3.5.2). Catalysed by GMP synthase (glutamine-hydrolysing): guaA.
  GMP => Guanosine. GMP + H2O <=> Guanosine + Orthophosphate (R01227, EC 3.1.3.5). Catalysed by 5'/3'-nucleotidase: surE.
  Hypoxanthine => IMP. IMP + Diphosphate <=> Hypoxanthine + 5-Phospho-alpha-D-ribose 1-diphosphate (R01132, EC 2.4.2.8). Catalysed by hypoxanthine phosphoribosyltransferase: hpt (KQ693_01255).
  dAMP <=> Deoxyadenosine. dAMP + H2O <=> Deoxyadenosine + Orthophosphate (R02088, EC 3.1.3.5). Catalysed by 5'/3'-nucleotidase: surE.
  Xanthine => Xanthosine 5'-phosphate. Xanthosine 5'-phosphate + Diphosphate <=> Xanthine + 5-Phospho-alpha-D-ribose 1-diphosphate (R02142, EC 2.4.2.8). Catalysed by hypoxanthine phosphoribosyltransferase: hpt.
  Xanthosine 5'-phosphate => Xanthosine. Xanthosine 5'-phosphate + H2O <=> Xanthosine + Orthophosphate (R02719, EC 3.1.3.5). Catalysed by 5'/3'-nucleotidase: surE.
  Urea => HCO3- + Ammonia. Urea + 2 H2O <=> HCO3- + 2 Ammonia (R13420, EC 3.5.1.5). Catalysed by urease subunit alpha: ureC (KQ693_09205).
  Guanine => GMP. GMP + Diphosphate <=> Guanine + 5-Phospho-alpha-D-ribose 1-diphosphate (R01229, EC 2.4.2.8). Catalysed by hypoxanthine phosphoribosyltransferase: hpt.
  dGMP <=> Deoxyguanosine. dGMP + H2O <=> Deoxyguanosine + Orthophosphate (R01968, EC 3.1.3.5). Catalysed by 5'/3'-nucleotidase: surE.
  N6-Succino-2-amino-2'-deoxyadenylate => dZMP. N6-Succino-2-amino-2'-deoxyadenylate <=> dZMP + Fumarate (R12851, EC 4.3.2.2). Catalysed by adenylosuccinate lyase: purB.
  3'-AMP => Adenosine. 3'-AMP + H2O <=> Adenosine + Orthophosphate (R01562, EC 3.1.3.6). Catalysed by 5'/3'-nucleotidase: surE.
  Guanosine 3'-phosphate => Guanosine. Guanosine 3'-phosphate + H2O <=> Guanosine + Orthophosphate (R02148, EC 3.1.3.6). Catalysed by 5'/3'-nucleotidase: surE.
  Sulfate => Adenylyl sulfate. ATP + Sulfate <=> Diphosphate + Adenylyl sulfate (R00529, EC 2.7.7.4). Catalysed by sulfate adenylyltransferase: sat (KQ693_08730).

## Modules complete in this genome
  Adenine ribonucleotide biosynthesis, IMP => ADP,ATP (M00049)
